Arginine and proline metabolism in Blastochloris viridis ATCC 19567
Subsystem of EMBL GEMs Blastochloris viridis ATCC 19567, a genome-scale metabolic model of Blastochloris viridis ATCC 19567. It holds 30 reactions and 21 genes.
The model file names no subsystems; reactions are grouped by the subsystem or pathway that their identifiers have in BiGG, VMH, KEGG or MetaCyc, so a group may be only a fragment of its pathway.

reaction | equation | compartment | EC | gene rule | PMID
ADMDC: Adenosylmethionine decarboxylase | S-Adenosyl-L-methionine + H+ => S-Adenosylmethioninamine + CO2 | cytosol | 4.1.1.50 | - | -
SPMS: Spermidine synthase | S-Adenosylmethioninamine + Putrescine => 5-Methylthioadenosine + H+ + Spermidine | cytosol | 2.5.1.16 | - | -
MTAP: 5  methylthioadenosine phosphorylase | 5-Methylthioadenosine + Phosphate => Adenine + 5-Methylthio-5-deoxy-D-ribose 1-phosphate | cytosol | 2.4.2.28 | WP_055037880.1 | -
MTRI: 5-methylthioribose-1-phosphate isomerase | 5-Methylthio-5-deoxy-D-ribose 1-phosphate <=> 5-Methylthio-5-deoxy-D-ribulose 1-phosphate | cytosol | 5.3.1.23 | WP_055038971.1 | -
MDRPD: 5-Methylthio-5-deoxy-D-ribulose 1-phosphate dehydratase | 5-Methylthio-5-deoxy-D-ribulose 1-phosphate => H2O + 2,3-diketo-5-methylthio-1-phosphopentane | cytosol | 4.2.1.109 | - | -
DKMPPD2: 2 3 diketo 5 methylthio 1 phosphopentane degradation reaction | 3 H2O + 2,3-diketo-5-methylthio-1-phosphopentane => Formate + 6 H+ + Phosphate + 2-keto-4-methylthiobutyrate | cytosol | - | - | -
UNK3: 2-keto-4-methylthiobutyrate transamination | L-Glutamate + 2-keto-4-methylthiobutyrate => 2-Oxoglutarate + L-Methionine | cytosol | 2.6.1.5, 2.6.1.57 | - | -
ABTA: 4-aminobutyrate transaminase | 4-Aminobutanoate + 2-Oxoglutarate => L-Glutamate + Succinic semialdehyde | cytosol | 2.6.1.19 | WP_055038964.1 or WP_082416555.1 | -
ACGS: N-acetylglutamate synthase | Acetyl-CoA + L-Glutamate => N-Acetyl-L-glutamate + CoA + H+ | cytosol | 2.3.1.1 | WP_055036121.1 | -
ACGK: Acetylglutamate kinase | N-Acetyl-L-glutamate + ATP => N-Acetyl-L-glutamyl 5-phosphate + ADP | cytosol | 2.7.2.8 | WP_055036312.1 | -
AGPR: N-acetyl-g-glutamyl-phosphate reductase | N-Acetyl-L-glutamate 5-semialdehyde + NADP+ + Phosphate <=> N-Acetyl-L-glutamyl 5-phosphate + H+ + NADPH | cytosol | 1.2.1.38 | - | -
ACOTA: Acetylornithine transaminase | N2-Acetyl-L-ornithine + 2-Oxoglutarate <=> N-Acetyl-L-glutamate 5-semialdehyde + L-Glutamate | cytosol | 2.6.1.11 | WP_055038964.1 | -
GLU5K: Glutamate 5-kinase | ATP + L-Glutamate => ADP + L-Glutamate 5-phosphate | cytosol | 2.7.2.11 | WP_055038564.1 | -
G5SD: Glutamate-5-semialdehyde dehydrogenase | L-Glutamate 5-phosphate + H+ + NADPH => L-Glutamate 5-semialdehyde + NADP+ + Phosphate | cytosol | 1.2.1.41 | WP_082417271.1 | -
G5SADs: L-glutamate 5-semialdehyde dehydratase (spontaneous) | L-Glutamate 5-semialdehyde => 1-Pyrroline-5-carboxylate + H+ + H2O | cytosol | - | none (spontaneous) | -
P5CD: 1-pyrroline-5-carboxylate dehydrogenase | 1-Pyrroline-5-carboxylate + 2 H2O + NAD+ => L-Glutamate + H+ + NADH | cytosol | 1.5.1.12 | WP_055037049.1 | -
P5CR: Pyrroline-5-carboxylate reductase | 1-Pyrroline-5-carboxylate + 2 H+ + NADPH => NADP+ + L-Proline | cytosol | 1.5.1.2 | WP_055037852.1 | -
PROD2: Proline dehydrogenase | FAD + L-Proline => 1-Pyrroline-5-carboxylate + FADH2 + H+ | cytosol | 1.5.99.8 | WP_055037049.1 | -
G5SD2: Glutamate 5 semialdehyde dehydrogenase | L-Glutamate 5-phosphate + H+ + NADH => L-Glutamate 5-semialdehyde + NAD+ + Phosphate | cytosol | 1.2.1.41 | WP_082417271.1 | -
SSALx: Succinate-semialdehyde dehydrogenase (NAD) | H2O + NAD+ + Succinic semialdehyde => 2 H+ + NADH + Succinate | cytosol | 1.2.1.24 | WP_055037348.1 | -
SSALy: Succinate-semialdehyde dehydrogenase (NADP) | H2O + NADP+ + Succinic semialdehyde => 2 H+ + NADPH + Succinate | cytosol | 1.2.1.79 | WP_055037348.1 | -
ORNTA: Ornithine transaminase | 2-Oxoglutarate + Ornithine => L-Glutamate + L-Glutamate 5-semialdehyde | cytosol | 2.6.1.13 | WP_055038964.1 | -
PTRCTA: Putrescine Transaminase | 2-Oxoglutarate + Putrescine => 4-Aminobutanal + L-Glutamate | cytosol | 2.6.1.82 | - | -
AGMT: Agmatinase | Agmatine + H2O => Putrescine + Urea | cytosol | 3.5.3.11 | WP_055037310.1 | -
AMPTASEPG: Aminopeptidase (pro-gly) | H2O + L-Prolinylglycine => Glycine + L-Proline | cytosol | - | WP_055036433.1 or WP_055037759.1 or WP_055038124.1 | -
CBPS: Carbamoyl-phosphate synthase (glutamine-hydrolysing) | 2 ATP + L-Glutamine + H2O + Bicarbonate => 2 ADP + Carbamoyl phosphate + L-Glutamate + 2 H+ + Phosphate | cytosol | 6.3.5.5 | WP_055036582.1 or WP_055036597.1 or (WP_055036582.1 and WP_055036597.1) | -
OCBT: Ornithine carbamoyltransferase | Carbamoyl phosphate + Ornithine <=> L-Citrulline + H+ + Phosphate | cytosol | 2.1.3.3 | WP_055038455.1 | -
ARGSS: Argininosuccinate synthase | L-Aspartate + ATP + L-Citrulline => AMP + N(omega)-(L-Arginino)succinate + H+ + Diphosphate | cytosol | 6.3.4.5 | - | -
ARGSL: Argininosuccinate lyase | N(omega)-(L-Arginino)succinate <=> L-Arginine + Fumarate | cytosol | 4.3.2.1 | WP_055036028.1 | -
ORNDC: Ornithine Decarboxylase | H+ + Ornithine => CO2 + Putrescine | cytosol | 4.1.1.17 | WP_082416634.1 or WP_082417309.1 | -

Genes: WP_055038964.1, WP_082416555.1, WP_055036312.1, WP_055036121.1, WP_055037310.1, WP_055036433.1, WP_055037759.1, WP_055038124.1, WP_055036028.1, WP_055036582.1, WP_055036597.1, WP_082417271.1, WP_055038564.1, WP_055037880.1, WP_055038971.1, WP_055038455.1, WP_082416634.1, WP_082417309.1, WP_055037049.1, WP_055037852.1, WP_055037348.1